Menaquinone biosynthesis in Rickettsia asiatica

Class: Quinol/quinone metabolism. Proteins placed by automatic annotation (unreviewed entries).

Sub-pathway: menaquinol from 1,4-dihydroxy-2-naphthoate
Step 2 of 2: demethylmenaquinone methyltransferase (EC 2.1.1.163); 2-methoxy-6-polyprenyl-1,4-benzoquinol methylase (EC 2.1.1.201). Genes: ubiE (RAS_11710, A0A510G8A2)
  a 2-demethylmenaquinol + S-adenosyl-L-methionine = a menaquinol + S-adenosyl-L-homocysteine + H(+) [RHEA:42640]
  a 2-methoxy-6-(all-trans-polyprenyl)benzene-1,4-diol + S-adenosyl-L-methionine = a 5-methoxy-2-methyl-3-(all-trans-polyprenyl)benzene-1,4-diol + S-adenosyl-L-homocysteine + H(+) [RHEA:28286]
